One subsystem of Gut microbiome atlas model msp_0967, a genome-scale metabolic model of unclassified Sutterella (metagenomic species pangenome msp_0967): 5 reactions.
The model file names no subsystems; reactions are grouped by the subsystem or pathway that their identifiers have in BiGG, VMH, KEGG or MetaCyc, so a group may be only a fragment of its pathway.

reaction | equation | compartment | EC | gene rule | PMID
2,5-dioxopentanoate:NADP+ 5-oxidoreductase | H2O + NADP + 2,5-Dioxopentanoate => NADPH + 2-Oxoglutarate + 2 H+ | cytosol | 1.2.1.26 | - | -
UTP:alpha-D-glucose-1-phosphate uridylyltransferase | UTP + Glucose-1-phosphate <=> PPi + UDP-glucose | cytosol | 2.7.7.9 | - | -
ATP:D-xylulose 5-phosphotransferase | ATP + D-Lyxulose => ADP + D-Xylulose5-phosphate | cytosol | 2.7.1.17 | - | -
CTP:D-ribitol-5-phosphate cytidylyltransferase | CTP + Ribitol 5-phosphate <=> PPi + CDP-ribitol | cytosol | 2.7.7.40 | - | -
D-mannonate hydro-lyase | D-Mannonate => H2O + 2-keto-3-deoxygluconate | cytosol | 4.2.1.8 | - | -

Subsystem: Pentose and glucuronate interconversions